One subsystem of AGORA2 Enterococcus hirae ATCC 9790, a genome-scale metabolic model of Enterococcus hirae ATCC 9790, version 2.01: 12 reactions and 8 genes.

1. Dehydrosqualene desaturase (EC 1.14.99.-), EC 1.3.8.2
   Dehydrosqualene + 3 FAD -> 4,4-Diaponeurosporene + 3 FADH2  (cytosol)
   Genes: g.27747.CDS.1412

2. 1-deoxy-D-xylulose 5-phosphate synthase, EC 4.1.3.37
   Glyceraldehyde 3-phosphate + H+ + Pyruvate -> CO2 + 1-deoxy-D-xylulose 5-phosphate  (cytosol)
   Genes: 768486.3.2160.peg

3. 1-deoxy-D-xylulose reductoisomerase, EC 1.1.1.267
   1-deoxy-D-xylulose 5-phosphate + H+ + NADPH -> 2-C-methyl-D-erythritol 4-phosphate + NADP+  (cytosol)

4. 2-C-methyl-D-erythritol 4-phosphate cytidylyltransferase, EC 2.7.7.60
   2-C-methyl-D-erythritol 4-phosphate + CTP + H+ -> 4-(cytidine 5-diphospho)-2-C-methyl-D-erythritol + Diphosphate  (cytosol)
   Genes: g.27747.CDS.106

5. 4-(cytidine 5-diphospho)-2-C-methyl-D-erythritol kinase, EC 2.7.1.148
   4-(cytidine 5-diphospho)-2-C-methyl-D-erythritol + ATP -> 2-phospho-4-(cytidine 5-diphospho)-2-C-methyl-D-erythritol + ADP + H+  (cytosol)
   Genes: g.27747.CDS.1656

6. geranylgeranyltransferase, EC 2.5.1.32
   2 2-trans,6-trans,10-trans-geranylgeranyl diphosphate(3-) <-> Prephytoene diphosphate + Diphosphate  (cytosol)
   Genes: g.27747.CDS.1779

7. geranylgeranyltransferase, EC 2.5.1.32
   Prephytoene diphosphate <-> Phytoene + Diphosphate  (cytosol)
   Genes: g.27747.CDS.1779

8. geranylgeranyltransferase, EC 2.5.1.32
   Prephytoene diphosphate <-> 15-cis-Phytoene + Diphosphate  (cytosol)
   Genes: g.27747.CDS.1779

9. geranylgeranyltranstransferase, EC 2.5.1.81
   2-trans,6-trans,10-trans-geranylgeranyl diphosphate(3-) + Isopentenyl diphosphate -> all-trans-Pentaprenyl diphosphate + Diphosphate  (cytosol)
   Genes: g.27747.CDS.161 or g.27747.CDS.131 or g.27747.CDS.0

10. trans-pentaprenyltranstransferase, EC 2.5.1.90
   Isopentenyl diphosphate + all-trans-Pentaprenyl diphosphate -> all-trans-Hexaprenyl diphosphate + Diphosphate  (cytosol)
   Genes: g.27747.CDS.161 or g.27747.CDS.131 or g.27747.CDS.0

11. trans-hexaprenyltranstransferase, EC 2.5.1.30
   all-trans-Hexaprenyl diphosphate + Isopentenyl diphosphate -> all-trans-Heptaprenyl diphosphate + Diphosphate  (cytosol)
   Genes: g.27747.CDS.161 or (g.27747.CDS.131 and g.27747.CDS.0)

12. all-trans-Heptaprenyltransferase, EC 2.5.1.90
   all-trans-Heptaprenyl diphosphate + Isopentenyl diphosphate -> all-trans-Octaprenyl diphosphate + Diphosphate  (cytosol)
   Genes: g.27747.CDS.161

Subsystem: Terpenoid backbone biosynthesis